Tricarboxylic acid cycle in Hominimerdicola alba 8

Class: Carbohydrate metabolism. Proteins placed by automatic annotation (unreviewed entries).

Other members. Genes: CUS_7348 (E9S7X3), CUS_8015 (E9SAQ3)
